S-adenosylmethioninamine biosynthesis in Zygosaccharomyces mellis

Class: Amine and polyamine biosynthesis. Proteins placed by automatic annotation (unreviewed entries).

Sub-pathway: S-adenosylmethioninamine from S-adenosyl-L-methionine
Step 1 of 1: adenosylmethionine decarboxylase (EC 4.1.1.50). Genes: SPE2 (ZYGM_002683, A0A4C2E9L0)
  S-adenosyl-L-methionine + H(+) = S-adenosyl 3-(methylsulfanyl)propylamine + CO2 [RHEA:15981]
